Clusters of the STRING functional association network
Organism: Lupinus angustifolius

Mixed, incl. Lipase, GDSL, active site, and Sulfotransferase domain: TanjilG_23095, TanjilG_15243, TanjilG_06177, TanjilG_10975, TanjilG_12447, TanjilG_12526, TanjilG_31781
Nuclear speck, and U2 auxiliary factor small subunit: TanjilG_26046, TanjilG_18699, TanjilG_14528, TanjilG_07925, TanjilG_30893, TanjilG_10877, TanjilG_14783, TanjilG_18077, TanjilG_06232, TanjilG_11508, TanjilG_26649, TanjilG_19759, TanjilG_19758, TanjilG_10767, TanjilG_02521, TanjilG_13855, TanjilG_06365, TanjilG_08921, TanjilG_00515, TanjilG_17101, TanjilG_26377, TanjilG_29456, TanjilG_32648, TanjilG_02706, TanjilG_28616, TanjilG_24649, TanjilG_22601, TanjilG_18377
Mixed, incl. Protein of unknown function DUF2985, and Senescence regulator: TanjilG_18734, TanjilG_04048, TanjilG_27926, TanjilG_08576, TanjilG_09458
Nuclear speck: TanjilG_26046, TanjilG_18699, TanjilG_14528, TanjilG_07925, TanjilG_30893, TanjilG_10877, TanjilG_14783, TanjilG_18077, TanjilG_06232, TanjilG_11508, TanjilG_26649, TanjilG_19759, TanjilG_02521, TanjilG_13855, TanjilG_06365, TanjilG_00515, TanjilG_26377, TanjilG_29456, TanjilG_32648, TanjilG_22601, TanjilG_18377
Mixed, incl. Protein of unknown function DUF2985, and Phosphoglycerate dehydrogenase activity: TanjilG_03768, TanjilG_23114, TanjilG_28678, TanjilG_17929, TanjilG_13693, TanjilG_13950, TanjilG_29520, TanjilG_02629, TanjilG_32910, TanjilG_08815, TanjilG_18928
Mixed, incl. Protein of unknown function DUF2985, and Phosphoglycerate dehydrogenase activity: TanjilG_03768, TanjilG_17929, TanjilG_13693, TanjilG_02629, TanjilG_08815, TanjilG_18928
Nuclear speck: TanjilG_26046, TanjilG_18699, TanjilG_07925, TanjilG_18077, TanjilG_11508, TanjilG_26649, TanjilG_02521, TanjilG_13855, TanjilG_06365, TanjilG_00515, TanjilG_26377, TanjilG_29456, TanjilG_32648, TanjilG_22601, TanjilG_18377
Mixed, incl. Protein of unknown function DUF2985, and Sucrose transport: TanjilG_23114, TanjilG_28678, TanjilG_13950, TanjilG_29520, TanjilG_32910
Nuclear speck: TanjilG_18699, TanjilG_07925, TanjilG_11508, TanjilG_26649, TanjilG_06365, TanjilG_26377, TanjilG_29456, TanjilG_32648, TanjilG_22601, TanjilG_18377
Ribosomal protein 60S L18 and 50S L18e, and RNA recognition motif domain, eukaryote: TanjilG_18699, TanjilG_26649, TanjilG_26377, TanjilG_29456, TanjilG_22601
Mixed, incl. T-complex 11, and Blue (type 1) copper protein, binding site: TanjilG_19810, TanjilG_12948, TanjilG_20646, TanjilG_22051, TanjilG_02349, TanjilG_07948
Mixed, incl. COBRA, plant, and Microtubule-associated protein 70: TanjilG_21904, TanjilG_13112, TanjilG_31576, TanjilG_10081, TanjilG_29125, TanjilG_29213, TanjilG_24281, TanjilG_07529, TanjilG_13812, TanjilG_22301, TanjilG_29404, TanjilG_18322, TanjilG_21925, TanjilG_22949, TanjilG_15856, TanjilG_29261, TanjilG_11421, TanjilG_03811, TanjilG_12277, TanjilG_23251, TanjilG_07213, TanjilG_24138, TanjilG_23158, TanjilG_29966, TanjilG_31348, TanjilG_21970, TanjilG_12955, TanjilG_02548, TanjilG_02121, TanjilG_08298, TanjilG_08297, TanjilG_25551, TanjilG_27090, TanjilG_07035, TanjilG_12345, TanjilG_12623, TanjilG_16777, TanjilG_16630, TanjilG_17446, TanjilG_26361, TanjilG_05093, TanjilG_29654, TanjilG_03103, TanjilG_27961, TanjilG_16062, TanjilG_28326, TanjilG_32882, TanjilG_32852, TanjilG_19180, TanjilG_22371, TanjilG_29036, TanjilG_17766, TanjilG_31512, TanjilG_13228, TanjilG_20364, TanjilG_20413, TanjilG_18482
Mixed, incl. COBRA, plant, and Microtubule-associated protein 70: TanjilG_21904, TanjilG_13112, TanjilG_31576, TanjilG_29125, TanjilG_29213, TanjilG_24281, TanjilG_07529, TanjilG_13812, TanjilG_22301, TanjilG_21925, TanjilG_29261, TanjilG_12277, TanjilG_07213, TanjilG_24138, TanjilG_23158, TanjilG_29966, TanjilG_31348, TanjilG_21970, TanjilG_02121, TanjilG_08298, TanjilG_08297, TanjilG_16777, TanjilG_26361, TanjilG_05093, TanjilG_03103, TanjilG_27961, TanjilG_28326, TanjilG_32852, TanjilG_22371, TanjilG_29036, TanjilG_17766, TanjilG_13228, TanjilG_18482
Mixed, incl. COBRA, plant, and Microtubule-associated protein 70: TanjilG_21904, TanjilG_31576, TanjilG_29213, TanjilG_07529, TanjilG_22301, TanjilG_21925, TanjilG_12277, TanjilG_07213, TanjilG_24138, TanjilG_02121, TanjilG_08298, TanjilG_26361, TanjilG_03103, TanjilG_27961, TanjilG_32852, TanjilG_22371, TanjilG_29036, TanjilG_17766, TanjilG_18482
Mixed, incl. Basal part of cell, and Microtubule-associated protein 70: TanjilG_21904, TanjilG_31576, TanjilG_07529, TanjilG_22301, TanjilG_21925, TanjilG_02121, TanjilG_26361, TanjilG_03103, TanjilG_32852, TanjilG_17766, TanjilG_18482
Mixed, incl. Basal part of cell, and Neprosin activation peptide: TanjilG_21904, TanjilG_31576, TanjilG_07529, TanjilG_22301, TanjilG_17766
Mixed, incl. Basal part of cell, and Uncharacterized membrane protein At1g16860-like: TanjilG_21925, TanjilG_02121, TanjilG_03103, TanjilG_32852, TanjilG_18482
Mixed, incl. COBRA, plant, and Negative regulation of cellular carbohydrate metabolic process: TanjilG_29213, TanjilG_12277, TanjilG_07213, TanjilG_24138, TanjilG_08298, TanjilG_27961, TanjilG_22371, TanjilG_29036
Mixed, incl. Protein O-linked fucosylation, and Basal part of cell: TanjilG_13112, TanjilG_24281, TanjilG_13812, TanjilG_29261, TanjilG_23158, TanjilG_29966, TanjilG_31348, TanjilG_21970, TanjilG_08297, TanjilG_16777, TanjilG_05093
Protein O-linked fucosylation, and Protein of unknown function (DUF616): TanjilG_29261, TanjilG_23158, TanjilG_31348, TanjilG_16777, TanjilG_05093
LNK family, and Nuclear speck: TanjilG_07925, TanjilG_11508, TanjilG_06365, TanjilG_32648, TanjilG_18377
Mixed, incl. Glycosyl transferase family group 2, and Homeodomain, ZF-HD class: TanjilG_10081, TanjilG_29404, TanjilG_18322, TanjilG_22949, TanjilG_15856, TanjilG_11421, TanjilG_03811, TanjilG_23251, TanjilG_12955, TanjilG_02548, TanjilG_25551, TanjilG_27090, TanjilG_07035, TanjilG_12345, TanjilG_12623, TanjilG_16630, TanjilG_17446, TanjilG_29654, TanjilG_16062, TanjilG_32882, TanjilG_19180, TanjilG_31512, TanjilG_20364
Mixed, incl. RING/Ubox like zinc-binding domain, and Microtubule-associated protein 70: TanjilG_10081, TanjilG_29404, TanjilG_18322, TanjilG_22949, TanjilG_11421, TanjilG_03811, TanjilG_12955, TanjilG_02548, TanjilG_27090, TanjilG_12623, TanjilG_16630, TanjilG_17446, TanjilG_16062, TanjilG_32882, TanjilG_19180, TanjilG_31512
Mixed, incl. RING/Ubox like zinc-binding domain, and Thiosulfate transmembrane transporter activity: TanjilG_10081, TanjilG_29404, TanjilG_18322, TanjilG_22949, TanjilG_03811, TanjilG_12955, TanjilG_02548, TanjilG_27090, TanjilG_16630, TanjilG_16062, TanjilG_19180
Mixed, incl. Microtubule-associated protein 70, and RING/Ubox like zinc-binding domain: TanjilG_10081, TanjilG_18322, TanjilG_22949, TanjilG_03811, TanjilG_19180
Mixed, incl. Microtubule-associated protein 70, and RING/Ubox like zinc-binding domain: TanjilG_11421, TanjilG_12623, TanjilG_17446, TanjilG_32882, TanjilG_31512
Glycosyltransferase like family 2, and Glycosyltransferase 34: TanjilG_14520, TanjilG_10054, TanjilG_17202, TanjilG_28341, TanjilG_04161
MEKHLA domain, and Zinc finger, RING-type, eukaryotic: TanjilG_14399, TanjilG_31227, TanjilG_27102, TanjilG_16642, TanjilG_04220
Mixed, incl. Sialyltransferase-like protein 1/5, and Zinc finger protein WIP: TanjilG_13780, TanjilG_04086, TanjilG_01223, TanjilG_05926, TanjilG_09320, TanjilG_04480
Mixed, incl. Homeobox-leucine zipper protein GLABRA2/ANL2/PDF2/ATML1-like, and Glutamine transport: TanjilG_23724, TanjilG_31150, TanjilG_12970, TanjilG_13712, TanjilG_30505, TanjilG_29391, TanjilG_11415, TanjilG_04960, TanjilG_31826, TanjilG_00556, TanjilG_31393, TanjilG_26525, TanjilG_04607
Mixed, incl. Dormancy/auxin associated protein, and Cold-regulated 413 protein: TanjilG_31150, TanjilG_12970, TanjilG_13712, TanjilG_04960, TanjilG_31826, TanjilG_00556, TanjilG_26525
PPC domain, and Regulation of steroid biosynthetic process: TanjilG_20953, TanjilG_29333, TanjilG_06847, TanjilG_05103, TanjilG_07648, TanjilG_28695, TanjilG_13811, TanjilG_17661, TanjilG_11240, TanjilG_16265, TanjilG_14308, TanjilG_05389, TanjilG_20205, TanjilG_06134, TanjilG_09786, TanjilG_00529, TanjilG_12305, TanjilG_12401, TanjilG_29468, TanjilG_00629, TanjilG_32501, TanjilG_00736, TanjilG_00746, TanjilG_23682, TanjilG_04335, TanjilG_19005, TanjilG_28964, TanjilG_22609
PPC domain, and Cystatin: TanjilG_20953, TanjilG_06847, TanjilG_28695, TanjilG_13811, TanjilG_17661, TanjilG_16265, TanjilG_14308, TanjilG_05389, TanjilG_20205, TanjilG_06134, TanjilG_09786, TanjilG_00529, TanjilG_12305, TanjilG_12401, TanjilG_29468, TanjilG_32501, TanjilG_00736, TanjilG_00746, TanjilG_23682, TanjilG_04335, TanjilG_19005, TanjilG_28964, TanjilG_22609
AT-hook motif nuclear-localized protein 15-29, and AT-hook motif nuclear-localized protein: TanjilG_20953, TanjilG_06847, TanjilG_13811, TanjilG_17661, TanjilG_16265, TanjilG_14308, TanjilG_05389, TanjilG_20205, TanjilG_06134, TanjilG_12305, TanjilG_12401, TanjilG_29468, TanjilG_00736, TanjilG_00746, TanjilG_23682, TanjilG_19005, TanjilG_28964, TanjilG_22609
PPC domain, and Cystatin: TanjilG_20953, TanjilG_17661, TanjilG_16265, TanjilG_05389, TanjilG_20205, TanjilG_12305, TanjilG_12401, TanjilG_29468, TanjilG_00736, TanjilG_00746, TanjilG_23682, TanjilG_28964, TanjilG_22609
AT-hook motif nuclear-localized protein 15-29, and Cystatin: TanjilG_17661, TanjilG_12305, TanjilG_12401, TanjilG_29468, TanjilG_00736, TanjilG_00746, TanjilG_23682, TanjilG_22609
Cytosolic large ribosomal subunit: TanjilG_18714, TanjilG_25845, TanjilG_07859, TanjilG_19945, TanjilG_18039, TanjilG_10562, TanjilG_15035, TanjilG_20234, TanjilG_06701, TanjilG_30516, TanjilG_33072, TanjilG_13590, TanjilG_04269, TanjilG_14339, TanjilG_32430, TanjilG_18264, TanjilG_01053, TanjilG_07598, TanjilG_28735, TanjilG_03282, TanjilG_19735, TanjilG_20716, TanjilG_13136, TanjilG_09579, TanjilG_09054, TanjilG_02310, TanjilG_05453, TanjilG_00468, TanjilG_12663, TanjilG_16792, TanjilG_17384, TanjilG_30233, TanjilG_32530, TanjilG_02599, TanjilG_08637, TanjilG_23422, TanjilG_19727, TanjilG_05856, TanjilG_01311, TanjilG_27792, TanjilG_31612, TanjilG_26797, TanjilG_33022, TanjilG_22602, TanjilG_29029, TanjilG_25325, TanjilG_20397
Mixed, incl. Beta-carotene hydroxylase-like, and Protein of unknown function DUF716: TanjilG_06847, TanjilG_13811, TanjilG_14308, TanjilG_06134, TanjilG_19005
Mixed, incl. U2 snRNP auxilliary factor, large subunit, splicing factor, and Nuclear dicing body: TanjilG_14528, TanjilG_30893, TanjilG_14783, TanjilG_06232, TanjilG_19759
TRAF-like, and Protein indeterminate-domain 1-16: TanjilG_30555, TanjilG_07658, TanjilG_10874, TanjilG_07926, TanjilG_21716, TanjilG_23004, TanjilG_18065, TanjilG_28151, TanjilG_01802, TanjilG_11483, TanjilG_21068, TanjilG_11200, TanjilG_09924, TanjilG_11458, TanjilG_15214, TanjilG_08071, TanjilG_24833, TanjilG_02514, TanjilG_05507, TanjilG_00711, TanjilG_24617, TanjilG_28759, TanjilG_09765, TanjilG_00493, TanjilG_08693, TanjilG_32373, TanjilG_17148, TanjilG_29552, TanjilG_29551, TanjilG_30210, TanjilG_29858, TanjilG_27972, TanjilG_22801, TanjilG_24583, TanjilG_21329, TanjilG_04302, TanjilG_31450
